Organism: Dickeya dadantii 3937. Proteins placed by automatic annotation (unreviewed entries).

Sub-pathway: sn-glycerol 3-phosphate from glycerol
Step 1 of 1: glycerol kinase (EC 2.7.1.30). Genes: glpK (Dda3937_03876, E0SFN0)
  glycerol + ATP = sn-glycerol 3-phosphate + ADP + H(+) [RHEA:21644]

Sub-pathway: glycerone phosphate from sn-glycerol 3-phosphate (anaerobic route)
Step 1 of 1: glycerol-3-phosphate dehydrogenase (EC 1.1.5.3). Genes: glpB (Dda3937_00318, E0SKK6), glpA (Dda3937_00317, E0SKK7)
  a quinone + sn-glycerol 3-phosphate = dihydroxyacetone phosphate + a quinol [RHEA:18977]

Pathway: glycerol degradation via glycerol kinase pathway (polyol metabolism) in Dickeya dadantii 3937.
